Regulon: C.cajan_35998 targets
Species: Cajanus cajan
Database: PlantRegMap
Method: promoter scan with the factor's binding motif, no further support

Genes with the motif in their promoter (278):
C.cajan_16594, C.cajan_15069, C.cajan_24275, C.cajan_45196, C.cajan_44340, C.cajan_16299, C.cajan_42000, C.cajan_14530, C.cajan_09288, C.cajan_11373, C.cajan_10712, C.cajan_40577, C.cajan_27963, C.cajan_30050, C.cajan_18658, C.cajan_26790, C.cajan_38201, C.cajan_13599, C.cajan_47885, C.cajan_14640, C.cajan_29301, C.cajan_08665, C.cajan_44588, C.cajan_27813, C.cajan_19720,
C.cajan_22457, C.cajan_02911, C.cajan_08643, C.cajan_23137, C.cajan_23173, C.cajan_18297, C.cajan_26019, C.cajan_15448, C.cajan_07225, C.cajan_21437, C.cajan_16341, C.cajan_41698, C.cajan_40248, C.cajan_04348, C.cajan_00910, C.cajan_21099, C.cajan_34043, C.cajan_25655, C.cajan_15325, C.cajan_35520, C.cajan_01038, C.cajan_22439, C.cajan_09463, C.cajan_14935, C.cajan_11822,
C.cajan_28368, C.cajan_39087, C.cajan_37025, C.cajan_02879, C.cajan_38183, C.cajan_18612, C.cajan_42272, C.cajan_05606, C.cajan_12704, C.cajan_17848, C.cajan_41611, C.cajan_43789, C.cajan_39015, C.cajan_14754, C.cajan_45690, C.cajan_21303, C.cajan_24554, C.cajan_33313, C.cajan_27044, C.cajan_21446, C.cajan_40086, C.cajan_25926, C.cajan_35417, C.cajan_45030, C.cajan_48530,
C.cajan_33198, C.cajan_11792, C.cajan_35207, C.cajan_01270, C.cajan_17589, C.cajan_27345, C.cajan_18261, C.cajan_15015, C.cajan_31143, C.cajan_34106, C.cajan_22839, C.cajan_17975, C.cajan_34065, C.cajan_36567, C.cajan_24686, C.cajan_20216, C.cajan_40190, C.cajan_01314, C.cajan_25959, C.cajan_35132, C.cajan_25727, C.cajan_05563, C.cajan_44863, C.cajan_07717, C.cajan_05486,
C.cajan_33023, C.cajan_17446, C.cajan_17015, C.cajan_23630, C.cajan_40664, C.cajan_02729, C.cajan_35135, C.cajan_35730, C.cajan_01715, C.cajan_42415, C.cajan_17144, C.cajan_01680, C.cajan_00027, C.cajan_10348, C.cajan_12258, C.cajan_13966, C.cajan_28006, C.cajan_04161, C.cajan_22268, C.cajan_39158, C.cajan_08626, C.cajan_35723, C.cajan_23488, C.cajan_15459, C.cajan_43761,
C.cajan_30498, C.cajan_03983, C.cajan_05856, C.cajan_35481, C.cajan_09075, C.cajan_39595, C.cajan_11190, C.cajan_07455, C.cajan_43234, C.cajan_28327, C.cajan_19049, C.cajan_23306, C.cajan_30416, C.cajan_05682, C.cajan_11526, C.cajan_04687, C.cajan_30981, C.cajan_28978, C.cajan_39120, C.cajan_13779, C.cajan_42787, C.cajan_26897, C.cajan_17337, C.cajan_25405, C.cajan_14215,
C.cajan_21828, C.cajan_38849, C.cajan_39125, C.cajan_13458, C.cajan_25454, C.cajan_42693, C.cajan_06255, C.cajan_43640, C.cajan_43623, C.cajan_37334, C.cajan_20427, C.cajan_41639, C.cajan_15256, C.cajan_08900, C.cajan_34109, C.cajan_04227, C.cajan_39080, C.cajan_25505, C.cajan_27499, C.cajan_46008, C.cajan_20009, C.cajan_03725, C.cajan_28387, C.cajan_38153, C.cajan_37604,
C.cajan_17893, C.cajan_04930, C.cajan_19231, C.cajan_18182, C.cajan_14846, C.cajan_37487, C.cajan_12567, C.cajan_39083, C.cajan_19037, C.cajan_44076, C.cajan_06032, C.cajan_40330, C.cajan_07156, C.cajan_13508, C.cajan_43518, C.cajan_21398, C.cajan_16726, C.cajan_40014, C.cajan_05182, C.cajan_46359, C.cajan_35492, C.cajan_32002, C.cajan_13881, C.cajan_01780, C.cajan_37136,
C.cajan_18709, C.cajan_19437, C.cajan_32205, C.cajan_34868, C.cajan_45249, C.cajan_15548, C.cajan_36582, C.cajan_14314, C.cajan_41074, C.cajan_00760, C.cajan_25660, C.cajan_24292, C.cajan_33323, C.cajan_30646, C.cajan_43473, C.cajan_02642, C.cajan_44155, C.cajan_48167, C.cajan_45244, C.cajan_19307, C.cajan_39005, C.cajan_04254, C.cajan_23526, C.cajan_39937, C.cajan_08297,
C.cajan_12767, C.cajan_13474, C.cajan_10807, C.cajan_33364, C.cajan_09109, C.cajan_16728, C.cajan_21014, C.cajan_43781, C.cajan_33603, C.cajan_10377, C.cajan_28286, C.cajan_28001, C.cajan_30876, C.cajan_46278, C.cajan_21189, C.cajan_02481, C.cajan_41715, C.cajan_15380, C.cajan_01989, C.cajan_06929, C.cajan_09800, C.cajan_35425, C.cajan_32459, C.cajan_41385, C.cajan_11167,
C.cajan_27674, C.cajan_14968, C.cajan_25831, C.cajan_24867, C.cajan_12282, C.cajan_37137, C.cajan_38825, C.cajan_13844, C.cajan_38112, C.cajan_41352, C.cajan_15843, C.cajan_11566, C.cajan_33314, C.cajan_09823, C.cajan_14599, C.cajan_31266, C.cajan_18815, C.cajan_18611, C.cajan_37132, C.cajan_20286, C.cajan_43578, C.cajan_01748, C.cajan_16358, C.cajan_00733, C.cajan_29266,
C.cajan_19244, C.cajan_11452, C.cajan_11035
